Organism: Eubacterium ventriosum. Proteins placed by automatic annotation (unreviewed entries).

Sub-pathway: L-threonine from L-aspartate
Step 1 of 5: aspartate kinase (EC 2.7.2.4). Genes: DW944_04675 (A0A413RAX2)
  L-aspartate + ATP = 4-phospho-L-aspartate + ADP [RHEA:23776]
Step 3 of 5: homoserine dehydrogenase (EC 1.1.1.3). Genes: DW944_04670 (A0A413RZF3)
  L-homoserine + NADP(+) = L-aspartate 4-semialdehyde + NADPH + H(+) [RHEA:15761]

Pathway: L-threonine biosynthesis (amino-acid biosynthesis) in Eubacterium ventriosum.
